Organism: Mesobacillus campisalis. Proteins placed by automatic annotation (unreviewed entries).

Sub-pathway: L-seryl-tRNA(Sec) from L-serine and tRNA(Sec)
Step 1 of 1: serine--tRNA ligase (EC 6.1.1.11). Genes: serS (WQ57_20880, A0A0M2SNJ8)
  tRNA(Sec) + L-serine + ATP = L-seryl-tRNA(Sec) + AMP + diphosphate + H(+) [RHEA:42580]
  tRNA(Ser) + L-serine + ATP = L-seryl-tRNA(Ser) + AMP + diphosphate + H(+) [RHEA:12292]

Sub-pathway: selenocysteinyl-tRNA(Sec) from L-seryl-tRNA(Sec) (bacterial route)
Step 1 of 1: L-seryl-tRNA(Sec) selenium transferase (EC 2.9.1.1). Genes: selA (WQ57_14075, A0A0M2SWT4)
  L-seryl-tRNA(Sec) + selenophosphate + H(+) = L-selenocysteinyl-tRNA(Sec) + phosphate [RHEA:22728]

Pathway: selenocysteinyl-tRNA(Sec) biosynthesis (aminoacyl-trna biosynthesis) in Mesobacillus campisalis.
